Folate biosynthesis in unclassified Lachnospiraceae (metagenomic species pangenome msp_0397)
Subsystem of Gut microbiome atlas model msp_0397, a genome-scale metabolic model of unclassified Lachnospiraceae (metagenomic species pangenome msp_0397). It holds 8 reactions.
The model file names no subsystems; reactions are grouped by the subsystem or pathway that their identifiers have in BiGG, VMH, KEGG or MetaCyc, so a group may be only a fragment of its pathway.

reaction | equation | compartment | EC | gene rule | PMID
rxn00302: GTP 7,8-8,9-dihydrolase | H2O + GTP => Formamidopyrimidine nucleoside triphosphate | cytosol | 3.5.4.16 | - | -
rxn03419: Formamidopyrimidine nucleoside triphosphate 7,8-8,9-dihydrolase | H2O + Formamidopyrimidine nucleoside triphosphate <=> Formate + H+ + 2,5-Diaminopyrimidine nucleoside triphosphate | cytosol | 3.5.4.16 | - | -
rxn03421: GTP 7,8-8,9-dihydrolase | 2,5-Diaminopyrimidine nucleoside triphosphate <=> 2,5-Diamino-6-(5'-triphosphoryl-3',4'-trihydroxy-2'-oxopentyl)- amino-4-oxopyrimidine | cytosol | 3.5.4.16, 6.-.-.- | - | -
rxn03174: 2-Amino-4-hydroxy-6-(erythro-1,2,3-trihydroxypropyl) | 2,5-Diamino-6-(5'-triphosphoryl-3',4'-trihydroxy-2'-oxopentyl)- amino-4-oxopyrimidine => H2O + 7,8-Dihydroneopterin 3'-triphosphate | cytosol | 3.5.4.16 | - | -
rxn02986: 2-Amino-4-hydroxy-6-(erythro-1,2,3-trihydroxypropyl) | 7,8-Dihydroneopterin 3'-triphosphate <=> H+ + Triphosphate + 6-Pyruvoyltetrahydropterin | cytosol | 4.2.3.12 | - | -
rxn03167: 2-Amino-4-hydroxy-6-(erythro-1,2,3-trihydroxypropyl) | 3 H2O + 7,8-Dihydroneopterin 3'-triphosphate => 3 Phosphate + 3 H+ + Dihydroneopterin | cytosol | 3.1.3.1 | - | -
rxn00689: Tetrahydrofolate:L-glutamate gamma-ligase (ADP-forming) | ATP + L-Glutamate + Tetrahydrofolate => ADP + Phosphate + H+ + THF-L-glutamate | cytosol | 6.3.2.17 | - | -
rxn01603: 7,8-dihydropteroate:L-glutamate ligase (ADP-forming) | ATP + L-Glutamate + Dihydropteroate => ADP + Phosphate + H+ + Dihydrofolate | cytosol | 6.3.2.12, 6.3.2.17 | - | -